Organism: Enterococcus florum. Proteins placed by automatic annotation (unreviewed entries).

Sub-pathway: (S)-dihydroorotate from bicarbonate
Step 1 of 3: carbamoyl-phosphate synthase (glutamine-hydrolyzing) (EC 6.3.5.5); glutaminase (EC 3.5.1.2). Genes: carA (NRIC_15860, A0A4P5P6X4)
  hydrogencarbonate + L-glutamine + 2 ATP + H2O = carbamoyl phosphate + L-glutamate + 2 ADP + phosphate + 2 H(+) [RHEA:18633]
  L-glutamine + H2O = L-glutamate + NH4(+) [RHEA:15889]
Step 1 of 3: carbamoyl-phosphate synthase (glutamine-hydrolyzing) (EC 6.3.5.5); carbamoyl-phosphate synthase (ammonia) (EC 6.3.4.16). Genes: carB (NRIC_15870, A0A4P5P849)
  hydrogencarbonate + L-glutamine + 2 ATP + H2O = carbamoyl phosphate + L-glutamate + 2 ADP + phosphate + 2 H(+) [RHEA:18633]
  hydrogencarbonate + NH4(+) + 2 ATP = carbamoyl phosphate + 2 ADP + phosphate + 2 H(+) [RHEA:18029]
Step 2 of 3: aspartate carbamoyltransferase (EC 2.1.3.2). Genes: pyrB (NRIC_15840, A0A4P5PK29)
  carbamoyl phosphate + L-aspartate = N-carbamoyl-L-aspartate + phosphate + H(+) [RHEA:20013]
Step 3 of 3: dihydroorotase (EC 3.5.2.3). Genes: pyrC (NRIC_15850, A0A4P5PB61)
  (S)-dihydroorotate + H2O = N-carbamoyl-L-aspartate + H(+) [RHEA:24296]

Sub-pathway: orotate from (S)-dihydroorotate (NAD(+) route)
Step 1 of 1: dihydroorotate dehydrogenase (NAD(+)) (EC 1.3.1.14). Genes: pyrD (NRIC_15890, A0A4P5PCK6)
  (S)-dihydroorotate + NAD(+) = orotate + NADH + H(+) [RHEA:13513]
  (S)-dihydroorotate + A = orotate + AH2 [RHEA:18073]

Sub-pathway: UMP from orotate
Step 1 of 2: orotate phosphoribosyltransferase (EC 2.4.2.10). Genes: pyrE (NRIC_15910, A0A4P5P7C1)
  orotidine 5'-phosphate + diphosphate = orotate + 5-phospho-alpha-D-ribose 1-diphosphate [RHEA:10380]
Step 2 of 2: orotidine-5'-phosphate decarboxylase (EC 4.1.1.23). Genes: pyrF (NRIC_15900, A0A4V0WPF7)
  orotidine 5'-phosphate + H(+) = UMP + CO2 [RHEA:11596]

Not placed at a step:
Other members. Genes: pyrK (NRIC_15880, A0A4P5P6Y4)

Pathway: UMP biosynthesis via de novo pathway (pyrimidine metabolism) in Enterococcus florum.
